Phylloquinone biosynthesis

Organism: Phaseolus vulgaris
Source: Plant Reactome R-PVU-1119498; GO: phylloquinone biosynthetic process (GO:0042372)

Inferred computationally, by protein orthology, from the curated rice pathway; names of forms and residue numbers follow that pathway's proteins.

Part of: Cofactor biosyntheses

Steps (the source gives no order):

Step 1: isochorismate synthase, plastid
Inputs: CRSM
Outputs: isochorismate
Takes place in: plastid stroma
Catalysed by: Homologues of isochorismate synthase 1 (LOC_OS09G19734.1), isochorismate synthase activity (EC 5.4.4.2)
Where:
  CRSM = chorismic acid
  isochorismate = isochorismic acid
  Homologues of isochorismate synthase 1 (LOC_OS09G19734.1) = any of LOC137826625, LOC137806618, LOC137807792

Step 2: 4-(2'-carboxyphenyl)-4-oxobutyryl-CoA->coenzyme A+1,4-dihydroxy-2-naphthoate
Inputs: 4-(2'-carboxyphenyl)-4-oxobutyryl-CoA [cytoplasm]
Outputs: CoA-SH [plastid stroma] + 1,4-dihydroxy-2-naphthoate [plastid stroma]
Catalysed by: ECHID [plastid stroma]
Where:
  CoA-SH = coenzyme A(4-)
  1,4-dihydroxy-2-naphthoate = 1,4-dihydroxy-2-naphthoic acid

Participating genes (4): ECHID, LOC137806618, LOC137807792, LOC137826625